One subsystem of Minicystis-rosea (paromita98/RECONSTRUCTION-OF-GENOME-SCALE-METABOLIC-MODEL), a genome-scale metabolic model of Minicystis rosea: 7 reactions and 4 genes.

- NH3 + Chorismate => Pyruvate + H+ + H2O + Anthranilate in the cytosol. chorismate pyruvate-lyase (amino-accepting; anthranilate-forming) (EC 4.1.3.27), encoded by NZ_CP016211_1_10957723_10956398 and NZ_CP016211_1_6057544_6056990.
- PRPP + Anthranilate => H+ + PPi + N-5-phosphoribosyl-anthranilate in the cytosol. N-(5-Phospho-D-ribosyl)anthranilate:pyrophosphate phosphoribosyl-transferase (EC 2.4.2.18), encoded by NZ_CP016211_1_6056883_6055912.
- N-5-phosphoribosyl-anthranilate <=> 1-(2-carboxyphenylamino)-1-deoxyribulose 5-phosphate in the cytosol. N-(5-Phospho-beta-D-ribosyl)anthranilate ketol-isomerase (EC 5.3.1.24), no gene assigned.
- H+ + 1-(2-carboxyphenylamino)-1-deoxyribulose 5-phosphate => CO2 + H2O + Indoleglycerol phosphate in the cytosol. 1-(2-Carboxyphenylamino)-1-deoxy-D-ribulose-5-phosphate carboxy-lyase(cyclizing) (EC 4.1.1.48), no gene assigned.
- Indoleglycerol phosphate <=> indol + Glyceraldehyde3-phosphate in the cytosol. (1S,2R)-1-C-(indol-3-yl)glycerol 3-phosphate D-glyceraldehyde-3-phosphate-lyase (EC 4.2.1.20), encoded by NZ_CP016211_1_14811368_14810178.
- L-Serine + indol => H2O + L-Tryptophan in the cytosol. L-serine hydro-lyase (adding indole; L-tryptophan-forming) (EC 4.2.1.20), encoded by NZ_CP016211_1_14811368_14810178.
- L-Glutamine + Chorismate => Pyruvate + H+ + L-Glutamate + Anthranilate in the cytosol. Chorismate pyruvate-lyase (amino-accepting) (EC 4.1.3.27), encoded by NZ_CP016211_1_10957723_10956398 and NZ_CP016211_1_6057544_6056990.

Subsystem: L-tryptophan biosynthesis